Porphyrin metabolism - Paenarthrobacter ilicis
KEGG pathway pil00860
Organism: Paenarthrobacter ilicis (Prokaryotes > Bacteria > Actinomycetota > Paenarthrobacter)
The steps and any description are KEGG's general ones. This genome's genes are matched to them by orthology.
Only part of this genome's gene assignments is listed here.
Class: Metabolism > Metabolism of cofactors and vitamins

## Reactions
* L-Glutamate => L-Glutamyl-tRNA(Glu). tRNA(Glu) + L-Glutamate + ATP <=> L-Glutamyl-tRNA(Glu) + Diphosphate + AMP (R05578, EC 6.1.1.17). Catalysed by glutamyl-tRNA synthetase: gltX (GMCHHGAN_002229), gluQRS (GMCHHGAN_003420).
* 5-Aminolevulinate => Porphobilinogen. 2 5-Aminolevulinate <=> Porphobilinogen + 2 H2O (R00036, EC 4.2.1.24). Catalysed by porphobilinogen synthase: hemB (GMCHHGAN_002477).
* Uroporphyrinogen III => Coproporphyrinogen III. Uroporphyrinogen III <=> Coproporphyrinogen III + 4 CO2 (R03197, EC 4.1.1.37). Catalysed by uroporphyrinogen decarboxylase: hemE (GMCHHGAN_002483).
* Uroporphyrinogen I => Coproporphyrinogen I. Uroporphyrinogen I <=> Coproporphyrinogen I + 4 CO2 (R04972, EC 4.1.1.37). Catalysed by uroporphyrinogen decarboxylase: hemE.
